Metabolic network rhea_LEIMA of Leishmania major: one group of reactions.

- thymine dioxygenase: 2-oxoglutarate + thymine + O2 <=> 5-hydroxymethyluracil + CO2 + succinate [generic compartment 1]. Genes: LMJF_14_0040 or JBP1

Group: Oxidoreductases: acting on paired donors, with incorporation or reduction of molecular oxygen. The oxygen incorporated need not be derived from O2 (EC 1.14)
